Acetoin degradation in Salinibacillus xinjiangensis

Class: Ketone degradation. Proteins placed by automatic annotation (unreviewed entries).

Other members. Genes: GH754_15675 (A0A6G1X9R8)
